A KEGG organism pathway
Organism: Helicobacter mastomyrinus (Prokaryotes > Bacteria > Campylobacterota > Helicobacter)
Genes are placed on KEGG's reference pathway by orthology. The organism may not use every step.
Only part of this genome's gene assignments is listed here.

Interactions and regulation (reference wiring, genes placed by orthology)
  Key: -> activation, -| inhibition, => induced expression, =| repressed expression, --- binding, -+- dissociation, ..> indirect effect, -/- lost interaction, ... state change.
  Orthophosphate is linked to V3I05_09285 [phoR] (relation type not given)
  Acetoacetate is linked to V3I05_02055 [atoS] (relation type not given)

Genes
  ccoN (V3I05_04795): cytochrome c oxidase cbb3-type subunit I [K00404; EC 7.1.1.9]
  ccoO (V3I05_04790): cytochrome c oxidase cbb3-type subunit II [K00405]
  petA (V3I05_05895): ubiquinol-cytochrome c reductase iron-sulfur subunit [K00411; EC 7.1.1.8]
  cydB (V3I05_04145): cytochrome bd ubiquinol oxidase subunit II [K00426; EC 7.1.1.7]
  glnA (V3I05_02700): glutamine synthetase [K01915; EC 6.3.1.2]
  dnaA (V3I05_05795): chromosomal replication initiator protein [K02313]
  V3I05_01350: flagellin B [K02406]
  motA (V3I05_02660): chemotaxis protein MotA [K02556]
  V3I05_02790: methyl-accepting chemotaxis protein [K03406]
  V3I05_05715: methyl-accepting chemotaxis protein [K03406]
  V3I05_09930: methyl-accepting chemotaxis protein [K03406]
  cybH (V3I05_09615): Ni/Fe-hydrogenase 1 B-type cytochrome subunit [K03620]
  V3I05_09285: ATP-binding protein [K07636; EC 2.7.13.3]
  V3I05_02055: HAMP domain-containing sensor histidine kinase [K07710; EC 2.7.13.3]

Name of this pathway: Two-component system - Helicobacter mastomyrinus
KEGG pathway hmy02020
Class: Environmental Information Processing > Signal transduction
